Gut microbiome atlas model msp_1000: Thiamine metabolism
Organism: unclassified Barnesiellaceae (metagenomic species pangenome msp_1000)
7 reactions.
The model file names no subsystems; reactions are grouped by the subsystem or pathway that their identifiers have in BiGG, VMH, KEGG or MetaCyc, so a group may be only a fragment of its pathway.

1. ATP:4-amino-5-hydroxymethyl-2-methylpyrimidine 5-phosphotransferase (rxn02484), EC 2.7.1.49
   ATP + Toxopyrimidine => ADP + 4-Amino-5-phosphomethyl-2-methylpyrimidine  (cytosol)

2. ATP:4-amino-2-methyl-5-phosphomethylpyrimidine phosphotransferase (rxn03108), EC 2.7.4.7
   ATP + 4-Amino-5-phosphomethyl-2-methylpyrimidine <=> ADP + 4-Amino-2-methyl-5-diphosphomethylpyrimidine  (cytosol)

3. 2-Methyl-4-amino-5-hydroxymethylpyrimidine-diphosphate:4-methyl-5- (rxn02305), EC 2.5.1.3
   H+ + 4-Methyl-5--2-phosphoethyl-thiazole + 4-Amino-2-methyl-5-diphosphomethylpyrimidine <=> PPi + Thiamine phosphate  (cytosol)

4. ATP:thiamin-phosphate phosphotransferase (rxn00438), EC 2.7.4.16
   ATP + Thiamine phosphate <=> ADP + TPP  (cytosol)

5. Thiamin diphosphate phosphohydrolase (rxn00436), EC 3.6.1.15
   H2O + TPP => Phosphate + H+ + Thiamine phosphate  (cytosol)

6. thiamin phosphatase, extracellular (rxn01539), EC 3.1.3.-, 3.1.3.2
   H2O + Thiamine phosphate => Phosphate + H+ + Thiamin  (cytosol)

7. 1-Deoxy-D-xylulose-5-phosphate pyruvate-lyase (carboxylating) (rxn03909), EC 2.2.1.7
   Pyruvate + H+ + Glyceraldehyde3-phosphate => CO2 + 1-deoxy-D-xylulose5-phosphate  (cytosol)